Organism: Paracoccidioides lutzii. Proteins placed by automatic annotation (unreviewed entries).

Sub-pathway: S-adenosyl-L-methionine from L-methionine
Step 1 of 1: methionine adenosyltransferase (EC 2.5.1.6). Genes: PAAG_02901 (C1GWK6)
  L-methionine + ATP + H2O = S-adenosyl-L-methionine + phosphate + diphosphate [RHEA:21080]

Not placed at a step:
Other members. Genes: PAAG_07821 (C1HA92)

Pathway: S-adenosyl-L-methionine biosynthesis (amino-acid biosynthesis) in Paracoccidioides lutzii.
